Organism: Triticum dicoccoides
Source: MapMan bin assignment (PLAZA 5.0)

UDP-dependent glycosyl transferase (11):
LOC119351825, LOC119356563, LOC119365254, LOC119365255, LOC119365257, LOC119365762, TRIDC2AG015770, TRIDC2AG059200, TRIDC2BG062240, TRIDC7AG065310, TRIDC7BG058840

Dehydrogenase (20):
- TRIDC3BG022900
- LOC119277171 (cytokinin dehydrogenase 5-like)
- TRIDC1AG024270
- LOC119269181 (cytokinin dehydrogenase 5-like)
- LOC119277145 (cytokinin dehydrogenase 9-like)
- TRIDC3AG067800
- LOC119341166 (cytokinin dehydrogenase 9)
- TRIDC3AG013460
- LOC119333514 (cytokinin dehydrogenase 3)
- LOC119364963 (cytokinin dehydrogenase 8-like)
- TRIDC6BG033280
- LOC119326022 (cytokinin dehydrogenase 7-like)
- LOC119339035 (cytokinin dehydrogenase 10-like)
- TRIDC6AG027060
- TRIDC3BG018010
- LOC119355824 (cytokinin dehydrogenase 8-like)
- TRIDC3AG016880
- TRIDC3AG016860
- LOC119334480 (cytokinin dehydrogenase 10-like)
- LOC119330511 (cytokinin dehydrogenase 11-like)

MapMan bin: Phytohormone action > cytokinin > conjugation and degradation
Identifier: 11.4.3
Parent bin: Phytohormone action > cytokinin
Child terms with annotated genes: Phytohormone action > cytokinin > conjugation and degradation > UDP-dependent glycosyl transferase (11); Phytohormone action > cytokinin > conjugation and degradation > cytokinin dehydrogenase (20)
